Organism: Beta vulgaris
Source: MapMan bin assignment (PLAZA 5.0)

Genes assigned to this bin (1):
- EL10Ac9g21652

MapMan bin: Vesicle trafficking > Golgi-ER retrograde trafficking > vesicle tethering > DSL1 tethering complex > component MIP2
Identifier: 22.2.3.2.3
Parent bin: Vesicle trafficking > Golgi-ER retrograde trafficking > vesicle tethering > DSL1 tethering complex
